MapMan bin: Protein biosynthesis > ribosome biogenesis > large ribosomal subunit (LSU) > LSU processome > pre-60S ribosomal subunit nuclear assembly > assembly factor (SSF1)
Species: Davidia involucrata
Database: MapMan bin assignment (PLAZA 5.0)
Identifier: 17.1.2.2.1.1
Parent bin: Protein biosynthesis > ribosome biogenesis > large ribosomal subunit (LSU) > LSU processome > pre-60S ribosomal subunit nuclear assembly

Genes assigned to this bin (1):
- Dinv37873
